MapMan bin: Solute transport > primary active transport > P-type ATPase superfamily > P4 family > phospholipid flippase complex
Species: Punica granatum
Database: MapMan bin assignment (PLAZA 5.0)
Identifier: 24.1.2.4.1
Parent bin: Solute transport > primary active transport > P-type ATPase superfamily > P4 family
Child terms with annotated genes: Solute transport > primary active transport > P-type ATPase superfamily > P4 family > phospholipid flippase complex > P4-type ATPase component ALA (9); Solute transport > primary active transport > P-type ATPase superfamily > P4 family > phospholipid flippase complex > regulatory component ALIS (3)

Solute transport > primary active transport > P-type ATPase superfamily > P4 family > phospholipid flippase complex > P4-type ATPase component ALA (9):
PGR083G0849, PGR083G1201, PGR102G1101, PGR102G2663, PGR119G1318, PGR119G1470, PGR142G0330, PGR142G2313, PGR142G3105

Solute transport > primary active transport > P-type ATPase superfamily > P4 family > phospholipid flippase complex > regulatory component ALIS (3):
- PGR031G2184
- PGR042G1465
- PGR031G3297
